Glutamate metabolism in Lactobacillus capillatus DSM 19910
Subsystem of EMBL GEMs Lactobacillus capillatus DSM 19910, a genome-scale metabolic model of Lactobacillus capillatus DSM 19910. It holds 3 reactions and 4 genes.
The model file names no subsystems; reactions are grouped by the subsystem or pathway that their identifiers have in BiGG, VMH, KEGG or MetaCyc, so a group may be only a fragment of its pathway.

1. Glutamine synthetase (GLNS), EC 6.3.1.2
   ATP + L-Glutamate + Ammonium -> ADP + L-Glutamine + H+ + Phosphate  (cytosol)
   Genes: WP_057742239.1

2. Glutamate synthase (NADPH) (GLUSy), EC 1.4.1.13
   2-Oxoglutarate + L-Glutamine + H+ + Nicotinamide adenine dinucleotide phosphate - reduced -> 2 L-Glutamate + Nicotinamide adenine dinucleotide phosphate  (cytosol)
   Genes: WP_057743285.1 and WP_057743287.1

3. Glutamate dehydrogenase (NADP) (GLUDy), EC 1.4.1.4
   L-Glutamate + H2O + Nicotinamide adenine dinucleotide phosphate <-> 2-Oxoglutarate + H+ + Nicotinamide adenine dinucleotide phosphate - reduced + Ammonium  (cytosol)
   Genes: WP_057743414.1